S-adenosyl-L-methionine biosynthesis in Thielaviopsis punctulata

Class: Amino-acid biosynthesis. Proteins placed by automatic annotation (unreviewed entries).

Sub-pathway: S-adenosyl-L-methionine from L-methionine
Step 1 of 1: methionine adenosyltransferase (EC 2.5.1.6). Genes: TD95_004064 (A0A0F4ZH12)
  L-methionine + ATP + H2O = S-adenosyl-L-methionine + phosphate + diphosphate [RHEA:21080]

Not placed at a step:
Other members. Genes: TD95_004454 (A0A0F4ZBI1)
